Pathway: Quorum sensing - Gemmatimonas phototrophica
KEGG pathway gph02024
Organism: Gemmatimonas phototrophica (Prokaryotes > Bacteria > Gemmatimonadota > Gemmatimonas)
Projected from a reference pathway through KEGG orthologs, so not all of it need apply to this organism.
Only part of this genome's gene assignments is listed here.
Class: Cellular Processes > Cellular community - prokaryotes

Quorum sensing (QS) is a regulatory system that allows bacteria to share information about cell density and adjust gene expression accordingly. All QS bacteria produce and release chemical signal molecules called autoinducers (AIs) that increase in concentration as a function of cell density. The most commonly studied AIs belong to one of the following three categories: acylated homoserine lactones, also referred to as AI-1, used by Gram-negative bacteria; peptide signals, used by Gram-positive bacteria; and AI-2, used by both Gram-negative and Gram-positive bacteria. QS can be divided into at least 4 steps: production of AIs by the bacterial cell; release of AIs, either actively or passively, into the surrounding environment; recognition of AIs by specific receptors; and leading to changes in gene regulation once they exceed a threshold concentration. The processes controlled by QS include virulence, competence, conjugation, antibiotic production, motility, sporulation, and biofilm formation.

[Genes]
* GEMMAAP_12200: hypothetical protein [K01657; EC 4.1.3.27]
* GEMMAAP_08840: anthranilate synthase component II [K01658; EC 4.1.3.27]
* GEMMAAP_04740: hypothetical protein [K01897; EC 6.2.1.3]
* GEMMAAP_11100: hypothetical protein [K01897; EC 6.2.1.3]
* GEMMAAP_16880: hypothetical protein [K01999]
* GEMMAAP_19805: hypothetical protein [K03217]
* GEMMAAP_15690: hypothetical protein [K06998; EC 5.3.3.17]
